# RNA polymerase - Actinoplanes missouriensis
KEGG pathway ams03020
Organism: Actinoplanes missouriensis (Prokaryotes > Bacteria > Actinomycetota > Actinoplanes)
Genes are placed on KEGG's reference pathway by orthology. The organism may not use every step.
Class: Genetic Information Processing > Transcription

[Genes]
rpoB (AMIS_5940): putative RNA polymerase subunit beta [K03043; EC 2.7.7.6]
rpoC (AMIS_5950): putative RNA polymerase subunit beta' [K03046; EC 2.7.7.6]
rpoA (AMIS_6320): putative RNA polymerase subunit alpha [K03040; EC 2.7.7.6]
rpoZ (AMIS_62080): putative RNA polymerase subunit omega [K03060; EC 2.7.7.6]
